Path2Models BMID000000141739: Carbon fixation pathways in prokaryotes
Organism: Coprinopsis cinerea (strain Okayama-7 / 130 / ATCC MYA-4618 / FGSC 9003)
25 reactions and 40 genes.
The model assigns no subsystems; reactions are grouped by the KEGG pathway of their KEGG reaction, so a group may be only a fragment of its pathway. Arrows are two-way because the pipeline did not curate directions.

1. Succinate:CoA ligase (ADP-forming) (MNXR4958_i), EC 6.2.1.4, 6.2.1.5
   ADP + phosphate + succinyl-CoA(5-) <=> CoA + succinate(2-) + ATP  (intracellular)
   Genes: CC1G_04425 or CC1G_10272
   KEGG R00405

2. Succinate:(acceptor) oxidoreductase (MNXR55430_i), EC 1.3.5.1, 1.3.99.1
   H(+) + succinate(2-) + FAD <=> H(+) + FADH2 + fumarate(2-)  (intracellular)
   Genes: CC1G_02650 or CC1G_06084 or CC1G_06197 or CC1G_09250
   KEGG R00408

3. (S)-malate hydro-lyase (fumarate-forming) (MNXR2338_i), EC 4.2.1.2
   H2O + fumarate(2-) <=> (S)-malate  (intracellular)
   Genes: CC1G_03627
   KEGG R01082

4. (S)-malate:NAD+ oxidoreductase (MNXR3464_i), EC 1.1.1.299, 1.1.1.37, 1.1.1.38
   H(+) + NADH(2-) + oxaloacetate <=> NAD(+) + (S)-malate  (intracellular)
   Genes: CC1G_06656 or CC1G_09115
   KEGG R00342

5. 5-methyltetrahydrofolate:NAD+ oxidoreductase (MNXR3644_i), EC 1.5.1.20
   H(+) + NADH(2-) + (6R)-5,10-methylenetetrahydrofolate <=> 5-methyltetrahydrofolate(2-) + NAD(+)  (intracellular)
   Genes: CC1G_00920 or CC1G_01198
   KEGG R07168

6. (S)-3-Hydroxybutanoyl-CoA:NAD+ oxidoreductase (MNXR2899_i), EC 1.1.1.157, 1.1.1.211, 1.1.1.35
   H(+) + NADH(2-) + acetoacetyl-CoA(4-) <=> (S)-3-hydroxybutanoyl-CoA(4-) + NAD(+)  (intracellular)
   Genes: CC1G_04473
   KEGG R01975

7. (S)-3-Hydroxybutanoyl-CoA hydro-lyase (MNXR1863_i), EC 4.2.1.-, 4.2.1.116, 4.2.1.17, 4.2.1.55
   H2O + crotonoyl-CoA(4-) <=> (S)-3-hydroxybutanoyl-CoA(4-)  (intracellular)
   Genes: CC1G_02051
   KEGG R03026

8. isocitrate hydro-lyase (cis-aconitate-forming) (MNXR30609_i), EC 4.2.1.3
   H2O + cis-aconitate(3-) <=> isocitrate(3-)  (intracellular)
   Genes: CC1G_10805 or CC1G_13670
   KEGG R01900

9. Isocitrate:NADP+ oxidoreductase (decarboxylating) (MNXR31729_i), EC 1.1.1.42
   CO(2) + 2-oxoglutarate + NADPH <=> NADP(+) + isocitrate(3-)  (intracellular)
   Genes: CC1G_11465 or CC1G_00350 or CC1G_00372
   KEGG R00267

10. 3-hydroxypropionate:NADP+ oxidoreductase (MNXR8993_i), EC 1.1.1.-, 1.1.1.298
   H(+) + 3-oxopropanoate + NADPH <=> NADP(+) + 3-hydroxypropanoate  (intracellular)
   Genes: CC1G_04263
   KEGG R09289

11. 3-oxopropanoate:NADP+ oxidoreductase (CoA-malonylating) (MNXR8994_i), EC 1.2.1.-, 1.2.1.18, 1.2.1.75
   H(+) + malonyl-CoA(5-) + NADPH <=> CoA + 3-oxopropanoate + NADP(+)  (intracellular)
   Genes: CC1G_01738
   KEGG R00740

12. 5,10-methylenetetrahydrofolate:NADP+ oxidoreductase (MNXR3642_i), EC 1.5.1.5
   (6R)-5,10-methylenetetrahydrofolate + NADP(+) <=> (6R)-5,10-methenyltetrahydrofolate + NADPH  (intracellular)
   Genes: CC1G_13910 or CC1G_01428
   KEGG R01220

13. 5,10-Methenyltetrahydrofolate 5-hydrolase (decyclizing) (MNXR3641_i), EC 3.5.4.9, 6.3.4.3
   H2O + (6R)-5,10-methenyltetrahydrofolate <=> H(+) + 10-formyltetrahydrofolate(2-)  (intracellular)
   Genes: CC1G_13910
   KEGG R01655

14. Formate:tetrahydrofolate ligase (ADP-forming) (MNXR2319_i), EC 3.5.4.9, 6.3.4.3
   ATP + formate + (6S)-5,6,7,8-tetrahydrofolate <=> 10-formyltetrahydrofolate(2-) + ADP + phosphate  (intracellular)
   Genes: CC1G_13910 or CC1G_04353 or CC1G_08365
   KEGG R00943

15. citrate hydro-lyase (cis-aconitate-forming) (MNXR443_i), EC 4.2.1.3, 4.2.1.4
   H2O + cis-aconitate(3-) <=> citrate  (intracellular)
   Genes: CC1G_10805 or CC1G_13670
   KEGG R01325

16. acetyl-CoA:oxaloacetate C-acetyltransferase [(pro-S)-carboxymethyl-forming, ADP-phosphorylating] (MNXR389_i), EC 2.3.3.8, 4.1.3.6
   CoA + citrate + ATP <=> acetyl-CoA(4-) + oxaloacetate + ADP + phosphate  (intracellular)
   Genes: CC1G_09654 or CC1G_12964 or CC1G_13502 or CC1G_14401
   KEGG R00352

17. Acetate:CoA ligase (AMP-forming) (MNXR453_i), EC 6.2.1.1
   diphosphate(3-) + AMP + acetyl-CoA(4-) <=> CoA + acetate + ATP  (intracellular)
   Genes: CC1G_09467
   KEGG R00235

18. ATP:acetate phosphotransferase (MNXR390_i), EC 2.7.2.1, 2.7.2.15
   acetyl phosphate(2-) + ADP <=> acetate + ATP  (intracellular)
   Genes: CC1G_10939
   KEGG R00315

19. Acetyl-CoA:carbon-dioxide ligase (ADP-forming) (MNXR358_i), EC 6.4.1.2
   H(+) + malonyl-CoA(5-) + ADP + phosphate <=> acetyl-CoA(4-) + ATP + bicarbonate  (intracellular)
   Genes: CC1G_14835
   KEGG R00742

20. Pyruvate:carbon-dioxide ligase (ADP-forming) (MNXR4112_i), EC 6.4.1.1
   pyruvate + ATP + bicarbonate <=> H(+) + oxaloacetate + ADP + phosphate  (intracellular)
   Genes: CC1G_05664
   KEGG R00344

21. phosphate:oxaloacetate carboxy-lyase (adding phosphate;phosphoenolpyruvate-forming) (MNXR4381_i), EC 4.1.1.31
   H(+) + oxaloacetate + phosphate <=> CO(2) + H2O + phosphoenolpyruvate  (intracellular)
   Genes: CC1G_02063
   KEGG R00345

22. pyruvate:ferredoxin 2-oxidoreductase (CoA-acetylating) (MNXR56605_i), EC 1.2.7.-, 1.2.7.1
   H(+) + CO(2) + reduced ferredoxin + acetyl-CoA(4-) <=> CoA + oxidized ferredoxin + pyruvate  (intracellular)
   Genes: CC1G_00368 or CC1G_06806 or CC1G_07310 or CC1G_09082
   KEGG R01196

23. 2-oxoglutarate:ferredoxin oxidoreductase (decarboxylating) (MNXR3972_i), EC 1.2.7.3
   2 H(+) + CO(2) + 2 reduced ferredoxin + succinyl-CoA(5-) <=> CoA + 2 oxidized ferredoxin + 2-oxoglutarate  (intracellular)
   Genes: CC1G_07310 or CC1G_07689 or CC1G_12439
   KEGG R01197

24. ATP:pyruvate,water phosphotransferase (MNXR4414_i), EC 2.7.9.2
   H2O + pyruvate + ATP <=> 2 H(+) + AMP + phosphoenolpyruvate + phosphate  (intracellular)
   Genes: CC1G_10283
   KEGG R00199

25. 3-Hydroxypropionyl-CoA hydro-lyase (MNXR4458_i), EC 4.2.1.116, 4.2.1.17
   H2O + acryloyl-CoA(4-) <=> 3-hydroxypropanoyl-CoA(4-)  (intracellular)
   Genes: CC1G_02051
   KEGG R03045

Genes: CC1G_09467, CC1G_04425, CC1G_10272, CC1G_09654, CC1G_12964, CC1G_13502, CC1G_14401, CC1G_03627, CC1G_10805, CC1G_13670, CC1G_06656, CC1G_09115, CC1G_05664, CC1G_02051, CC1G_04263, CC1G_10939, CC1G_11465, CC1G_00350, CC1G_00372, CC1G_14835, CC1G_01738, CC1G_00920, CC1G_01198, CC1G_13910, CC1G_01428, CC1G_04353, CC1G_08365, CC1G_04473, CC1G_00368, CC1G_06806, CC1G_07310, CC1G_09082, CC1G_02063, CC1G_10283, CC1G_07689, CC1G_12439, CC1G_02650, CC1G_06084, CC1G_06197, CC1G_09250